Prephenate biosynthesis in Limnohabitans planktonicus II-D5

Class: Metabolic intermediate biosynthesis. Proteins placed by automatic annotation (unreviewed entries).

Sub-pathway: prephenate from chorismate
Step 1 of 1: chorismate mutase (EC 5.4.99.5); prephenate dehydratase (EC 4.2.1.51). Genes: H663_013545 (A0A2T7UC31)
  chorismate = prephenate [RHEA:13897]
  prephenate + H(+) = 3-phenylpyruvate + CO2 + H2O [RHEA:21648]
